Carbohydrate-active enzymes of one genome, by CAZy family (locus or protein name [GenBank protein]).
Glycoside Hydrolases (GH) in 287 proteins; GlycosylTransferases (GT) in 104 proteins; Polysaccharide Lyases (PL) in 24 proteins; Carbohydrate Esterases (CE) in 25 proteins; Carbohydrate-Binding Modules (CBM) in 40 proteins

GH2 (29): V3C11_06370 [WVP69722.1]; V3C11_04145 [WVP68105.1]; V3C11_05005 [WVP69706.1]; V3C11_06340 [WVP68515.1]; V3C11_17005 [WVP65522.1]; V3C11_19150 [WVP65911.1]; V3C11_09475 [WVP69088.1]; V3C11_05915 [WVP68436.1]; V3C11_23455 (GalB) [WVP66722.1]; V3C11_26105 [WVP67227.1]; V3C11_05250 [WVP68310.1]; V3C11_03015 [WVP67890.1]; V3C11_19070 [WVP65896.1]; V3C11_03910 [WVP68059.1]; V3C11_20795 (GalB) [WVP66220.1]; V3C11_12200 [WVP69600.1]; V3C11_11425 [WVP69451.1]; V3C11_05355 [WVP68329.1]; V3C11_26315 [WVP67266.1]; V3C11_07850 [WVP68788.1]; V3C11_19155 [WVP65912.1]; V3C11_25780 [WVP67165.1]; V3C11_23340 [WVP66700.1]; V3C11_13110 [WVP64791.1]; V3C11_11385 [WVP69444.1]; V3C11_20810 [WVP66223.1]; V3C11_04140 [WVP68104.1]; V3C11_26285 [WVP67262.1]; V3C11_02550 [WVP67803.1]
GH2+CBM32 (2): V3C11_08490 [WVP68905.1]; V3C11_09600 [WVP69113.1]
GH3 (9): V3C11_08305 (BglX) [WVP68870.1]; V3C11_05830 (Xyl3A) [WVP68420.1]; V3C11_08455 [WVP68898.1]; V3C11_04030 [WVP68082.1]; V3C11_23180 [WVP69829.1]; V3C11_11375 [WVP69442.1]; V3C11_11365 [WVP69440.1]; V3C11_10755 (BglX) [WVP69334.1]; V3C11_02705 (BglX) [WVP67832.1]
GH13 (6): V3C11_11940 (PulA) [WVP69550.1]; V3C11_02065 [WVP67707.1]; V3C11_17425 [WVP65599.1]; V3C11_23305 [WVP66693.1]; V3C11_23310 (PulA) [WVP66694.1]; V3C11_17435 [WVP65601.1]
GH13+CBM58+GH13 (1): V3C11_02095 (SusG) [WVP67713.1]
GH16 (3): V3C11_08310 [WVP68871.1]; V3C11_07010 [WVP68638.1]; V3C11_08105 [WVP68832.1]
GH16+GH43 (1): V3C11_02165 [WVP67727.1]
GH18 (13): V3C11_01800 [WVP67658.1]; V3C11_09300 [WVP69054.1]; V3C11_19865 [WVP66043.1]; V3C11_15140 [WVP65170.1]; V3C11_26370 [WVP67276.1]; V3C11_24925 [WVP67004.1]; V3C11_19815 [WVP66034.1]; V3C11_05575 [WVP68371.1]; V3C11_15150 [WVP65172.1]; V3C11_23205 [WVP66676.1]; V3C11_19835 [WVP66038.1]; V3C11_07005 [WVP68637.1]; V3C11_15145 (fragment) [WVP65171.1]
GH20 (13): V3C11_02555 [WVP67804.1]; V3C11_24985 [WVP67014.1]; V3C11_12225 [WVP69604.1]; V3C11_12195 [WVP69599.1]; V3C11_19880 [WVP66046.1]; V3C11_20805 [WVP66222.1]; V3C11_25295 [WVP67073.1]; V3C11_20800 [WVP66221.1]; V3C11_05010 [WVP68266.1]; V3C11_20820 [WVP66224.1]; V3C11_15435 [WVP65228.1]; V3C11_23355 [WVP66703.1]; V3C11_08705 [WVP68943.1]
GH23 (2): V3C11_24590 [WVP66942.1]; V3C11_22505 [WVP69822.1]
GH23+CBM50 (1): V3C11_09360 [WVP69066.1]
GH24 (4): V3C11_19555 [WVP65988.1]; V3C11_04605 [WVP68192.1]; V3C11_17215 [WVP65558.1]; V3C11_06435 [WVP68533.1]
GH25 (1): V3C11_21690 [WVP66388.1]
GH27 (1): V3C11_05505 [WVP68358.1]
GH27+CBM35 (2): V3C11_26275 [WVP67261.1]; V3C11_07950 [WVP68803.1]
GH28 (7): V3C11_26075 [WVP67221.1]; V3C11_26335 [WVP67270.1]; V3C11_26325 [WVP67268.1]; V3C11_19735 [WVP66019.1]; V3C11_09825 [WVP69157.1]; V3C11_26295 [WVP67264.1]; V3C11_26305 [WVP67265.1]
GH28+CBM6 (1): V3C11_22775 [WVP66598.1]
GH29 (8): V3C11_02245 [WVP67743.1]; V3C11_10885 [WVP69352.1]; V3C11_05910 [WVP68435.1]; V3C11_01575 [WVP67616.1]; V3C11_00240 [WVP67365.1]; V3C11_09135 [WVP69743.1]; V3C11_23185 [WVP66672.1]; V3C11_12205 [WVP69761.1]
GH30 (3): V3C11_05690 [WVP68393.1]; V3C11_05610 [WVP68378.1]; V3C11_04040 [WVP68084.1]
GH31 (6): V3C11_04100 [WVP68096.1]; V3C11_05385 [WVP68334.1]; V3C11_02265 [WVP67747.1]; V3C11_05760 [WVP68407.1]; V3C11_05390 [WVP68335.1]; V3C11_21515 [WVP66354.1]
GH31+CBM32 (1): V3C11_05055 [WVP68275.1]
GH32 (4): V3C11_05405 [WVP68338.1]; V3C11_11440 [WVP69454.1]; V3C11_11465 [WVP69756.1]; V3C11_11470 [WVP69459.1]
GH35 (1): V3C11_26255 [WVP67257.1]
GH35+CBM32 (2): V3C11_02285 [WVP67751.1]; V3C11_21785 [WVP66407.1]
GH36 (4): V3C11_05780 [WVP68411.1]; V3C11_05160 [WVP68293.1]; V3C11_01580 [WVP67617.1]; V3C11_05170 [WVP68295.1]
GH38 (1): V3C11_09590 [WVP69111.1]
GH38+CBM32 (1): V3C11_01690 [WVP67637.1]
GH43 (21): V3C11_21380 [WVP66327.1]; V3C11_05345 [WVP68327.1]; V3C11_02995 [WVP69690.1]; V3C11_11360 [WVP69754.1]; V3C11_06375 [WVP68521.1]; V3C11_05280 [WVP68316.1]; V3C11_03200 [WVP67922.1]; V3C11_05955 [WVP68443.1]; V3C11_05735 [WVP68402.1]; V3C11_10750 [WVP69333.1]; V3C11_03005 [WVP67888.1]; V3C11_06295 [WVP68508.1]; V3C11_19750 [WVP66022.1]; V3C11_21390 [WVP66329.1]; V3C11_22160 [WVP66480.1]; V3C11_06320 [WVP69720.1]; V3C11_22165 [WVP66481.1]; V3C11_02160 [WVP67726.1]; V3C11_02280 [WVP67750.1]; V3C11_21425 [WVP66336.1]; V3C11_02210 [WVP67736.1]
GH43+CBM91 (4): V3C11_02230 [WVP67740.1]; V3C11_09685 [WVP69129.1]; V3C11_26085 [WVP67223.1]; V3C11_22695 [WVP66583.1]
GH43+CBM91+GH43 (1): V3C11_02275 [WVP67749.1]
GH43+CBMnc (1): V3C11_02250 [WVP67744.1]
GH43+GH42 (1): V3C11_26310 [WVP69846.1]
GH43+GH51 (1): V3C11_02270 [WVP67748.1]
GH51 (3): V3C11_05335 [WVP69711.1]; V3C11_21470 [WVP66345.1]; V3C11_21385 [WVP66328.1]
GH53 (1): V3C11_23450 [WVP66721.1]
GH57 (1): V3C11_25465 [WVP67107.1]
GH66 (1): V3C11_05380 [WVP68333.1]
GH73+CBM50+CBM50 (1): V3C11_13145 [WVP64797.1]
GH76 (9): V3C11_01595 [WVP67620.1]; V3C11_02950 [WVP67879.1]; V3C11_04125 [WVP68101.1]; V3C11_03070 [WVP67900.1]; V3C11_04095 [WVP68095.1]; V3C11_02965 [WVP67882.1]; V3C11_01650 [WVP67630.1]; V3C11_10695 [WVP69323.1]; V3C11_06325 [WVP68513.1]
GH78 (6): V3C11_24500 [WVP66924.1]; V3C11_19650 [WVP66005.1]; V3C11_08230 [WVP68857.1]; V3C11_09615 [WVP69116.1]; V3C11_08235 [WVP68858.1]; V3C11_19740 [WVP66020.1]
GH78+GH33 (1): V3C11_19710 [WVP66014.1]
GH84 (1): V3C11_24980 [WVP67013.1]
GH88 (3): V3C11_23565 [WVP66744.1]; V3C11_22690 [WVP66582.1]; V3C11_03870 [WVP68051.1]
GH89 (4): V3C11_25190 [WVP67053.1]; V3C11_20915 [WVP66240.1]; V3C11_06130 [WVP68477.1]; V3C11_02595 [WVP67812.1]
GH92 (20): V3C11_08660 [WVP68934.1]; V3C11_02935 [WVP67876.1]; V3C11_05175 [WVP68296.1]; V3C11_09675 [WVP69127.1]; V3C11_11420 [WVP69755.1]; V3C11_01695 [WVP67638.1]; V3C11_09165 [WVP69028.1]; V3C11_00280 [WVP67373.1]; V3C11_02920 [WVP67874.1]; V3C11_09170 [WVP69029.1]; V3C11_09180 [WVP69031.1]; V3C11_09315 [WVP69057.1]; V3C11_09670 [WVP69126.1]; V3C11_09595 [WVP69112.1]; V3C11_10725 [WVP69328.1]; V3C11_09320 [WVP69058.1]; V3C11_09335 [WVP69061.1]; V3C11_01640 [WVP67628.1]; V3C11_04130 [WVP68102.1]; V3C11_19785 [WVP66028.1]
GH95 (5): V3C11_05035 [WVP68271.1]; V3C11_11380 [WVP69443.1]; V3C11_05135 (fragment) [WVP68289.1]; V3C11_23350 [WVP66702.1]; V3C11_19695 [WVP69807.1]
GH97 (9): V3C11_02070 [WVP67708.1]; V3C11_23990 [WVP66828.1]; V3C11_02225 [WVP67739.1]; V3C11_10760 [WVP69335.1]; V3C11_05090 [WVP68281.1]; V3C11_04135 [WVP68103.1]; V3C11_22755 [WVP69824.1]; V3C11_02255 [WVP67745.1]; V3C11_16405 [WVP65409.1]
GH99 (1): V3C11_08680 [WVP68938.1]
GH105 (9): V3C11_26130 [WVP67232.1]; V3C11_09750 [WVP69142.1]; V3C11_06335 [WVP68514.1]; V3C11_02150 [WVP67724.1]; V3C11_19700 [WVP66012.1]; V3C11_06140 [WVP69718.1]; V3C11_06330 [WVP69721.1]; V3C11_26140 [WVP67234.1]; V3C11_06355 [WVP68518.1]
GH105+PL33 (1): V3C11_05945 [WVP68441.1]
GH106 (3): V3C11_26340 [WVP67271.1]; V3C11_09620 [WVP69117.1]; V3C11_19085 [WVP65899.1]
GH109 (2): V3C11_25725 [WVP67154.1]; V3C11_25770 [WVP67163.1]
GH110 (2): V3C11_25730 [WVP67155.1]; V3C11_05110 [WVP68285.1]
GH115 (4): V3C11_03010 [WVP67889.1]; V3C11_05960 [WVP68444.1]; V3C11_06125 [WVP68476.1]; V3C11_13115 [WVP64792.1]
GH123 (1): V3C11_07470 [WVP68719.1]
GH125 (2): V3C11_01655 [WVP69685.1]; V3C11_02930 [WVP69689.1]
GH127 (2): V3C11_19660 [WVP66007.1]; V3C11_02215 [WVP67737.1]
GH130 (6): V3C11_19790 [WVP66029.1]; V3C11_24495 [WVP66923.1]; V3C11_01660 [WVP67631.1]; V3C11_06350 [WVP68517.1]; V3C11_09680 [WVP69128.1]; V3C11_05680 [WVP68391.1]
GH133 (1): V3C11_25475 [WVP67109.1]
GH136 (2): V3C11_24505 [WVP66925.1]; V3C11_24510 [WVP66926.1]
GH137+GH2+CBM57+CBM97 (1): V3C11_19170 [WVP65915.1]
GH138 (1): V3C11_19175 [WVP65916.1]
GH139 (1): V3C11_19075 [WVP65897.1]
GH140 (1): V3C11_19705 [WVP66013.1]
GH141 (2): V3C11_19655 [WVP66006.1]; V3C11_21520 [WVP66355.1]
GH143+GH142 (1): V3C11_19745 [WVP66021.1]
GH144 (1): V3C11_02710 [WVP67833.1]
GH146 (2): V3C11_22730 [WVP66590.1]; V3C11_21465 [WVP66344.1]
GH147 (1): V3C11_23430 [WVP66717.1]
GH154 (2): V3C11_05715 [WVP68398.1]; V3C11_02200 [WVP67734.1]
GH163 (1): V3C11_19800 [WVP66031.1]
GH171 (1): V3C11_26585 [WVP67316.1]
GH173 (1): V3C11_24490 [WVP66922.1]
GH182 (2): V3C11_18560 [WVP65807.1]; V3C11_06365 [WVP68520.1]
GHnc (1): V3C11_11405 [WVP69448.1]
GT1 (1): V3C11_22315 [WVP66510.1]
GT2 (29): V3C11_06785 [WVP68596.1]; V3C11_20760 [WVP66213.1]; V3C11_02115 [WVP67717.1]; V3C11_26790 [WVP69959.1]; V3C11_11710 [WVP69506.1]; V3C11_11700 [WVP69504.1]; V3C11_02435 [WVP67780.1]; V3C11_20235 [WVP66114.1]; V3C11_20240 [WVP66115.1]; V3C11_05965 [WVP68445.1]; V3C11_03585 [WVP67996.1]; V3C11_06740 [WVP68587.1]; V3C11_26805 [WVP69962.1]; V3C11_03690 [WVP68016.1]; V3C11_00045 [WVP67330.1]; V3C11_06175 [WVP68485.1]; V3C11_14860 [WVP65120.1]; V3C11_20315 [WVP66130.1]; V3C11_03625 [WVP68004.1]; V3C11_25570 [WVP67127.1]; V3C11_22230 [WVP66494.1]; V3C11_20305 [WVP66128.1]; V3C11_20290 [WVP66125.1]; V3C11_06825 [WVP68604.1]; V3C11_03710 [WVP68020.1]; V3C11_14865 [WVP65121.1]; V3C11_03685 [WVP68015.1]; V3C11_03670 [WVP68012.1]; V3C11_24060 [WVP66841.1]
GT2+GTnc (1): V3C11_03715 [WVP68021.1]
GT3 (1): V3C11_15090 [WVP65160.1]
GT4 (33): V3C11_20765 [WVP66214.1]; V3C11_26780 [WVP69957.1]; V3C11_26800 [WVP69961.1]; V3C11_06010 [WVP68454.1]; V3C11_26810 [WVP69963.1]; V3C11_06780 [WVP68595.1]; V3C11_03700 [WVP68018.1]; V3C11_25575 [WVP67128.1]; V3C11_00030 [WVP67327.1]; V3C11_03695 [WVP68017.1]; V3C11_20245 [WVP66116.1]; V3C11_06835 [WVP68606.1]; V3C11_20755 [WVP66212.1]; V3C11_21250 [WVP66303.1]; V3C11_03805 [WVP68039.1]; V3C11_20725 [WVP66206.1]; V3C11_06020 [WVP68456.1]; V3C11_25565 [WVP67126.1]; V3C11_15990 [WVP65337.1]; V3C11_03830 [WVP68044.1]; V3C11_20750 [WVP66211.1]; V3C11_20310 [WVP66129.1]; V3C11_22275 [WVP66503.1]; V3C11_05970 [WVP68446.1]; V3C11_21230 [WVP66299.1]; V3C11_25470 [WVP67108.1]; V3C11_12105 [WVP69581.1]; V3C11_15980 [WVP65335.1]; V3C11_20735 [WVP66208.1]; V3C11_06845 [WVP68608.1]; V3C11_03705 [WVP68019.1]; V3C11_15985 [WVP65336.1]; V3C11_17075 [WVP65535.1]
GT5 (1): V3C11_25455 [WVP67105.1]
GT8 (1): V3C11_06800 [WVP68599.1]
GT14 (3): V3C11_06810 [WVP68601.1]; V3C11_03635 [WVP68005.1]; V3C11_06815 [WVP68602.1]
GT19 (1): V3C11_09385 (LpxB) [WVP69071.1]
GT25 (1): V3C11_11685 [WVP69501.1]
GT28 (1): V3C11_03290 (MurG) [WVP67939.1]
GT30 (1): V3C11_07490 [WVP68723.1]
GT32 (2): V3C11_01680 [WVP67635.1]; V3C11_01685 [WVP67636.1]
GT32+GT4 (1): V3C11_06260 [WVP68502.1]
GT35 (2): V3C11_15095 [WVP65161.1]; V3C11_18490 (GlgP) [WVP65793.1]
GT51 (4): V3C11_20395 (MtgA) [WVP66145.1]; V3C11_16935 [WVP65510.1]; V3C11_08355 [WVP68880.1]; V3C11_22610 (PbpC) [WVP66567.1]
GT119 (2): V3C11_03285 [WVP67938.1]; V3C11_01475 (RodA) [WVP67596.1]
GT121 (3): V3C11_16270 [WVP65389.1]; V3C11_02830 [WVP67857.1]; V3C11_02905 [WVP67871.1]
GT122 (1): V3C11_11695 [WVP69503.1]
GT129 (1): V3C11_06830 [WVP68605.1]
GT133 (1): V3C11_21270 [WVP66307.1]
GTnc (11): V3C11_12090 [WVP69578.1]; V3C11_06805 [WVP68600.1]; V3C11_21240 [WVP66301.1]; V3C11_06840 [WVP68607.1]; V3C11_14855 [WVP65119.1]; V3C11_20285 [WVP66124.1]; V3C11_21245 [WVP66302.1]; V3C11_03730 [WVP68024.1]; V3C11_26830 [WVP69967.1]; V3C11_20330 [WVP66133.1]; V3C11_13445 [WVP64854.1]
PL1 (5): V3C11_19060 [WVP65894.1]; V3C11_09790 [WVP69150.1]; V3C11_09805 [WVP69153.1]; V3C11_19760 [WVP66024.1]; V3C11_09785 [WVP69149.1]
PL8 (3): V3C11_05940 [WVP69716.1]; V3C11_03860 [WVP68050.1]; V3C11_03985 [WVP68073.1]
PL9 (2): V3C11_26095 [WVP67225.1]; V3C11_26160 [WVP67238.1]
PL10 (1): V3C11_00510 (PelA) [WVP67419.1]
PL11 (2): V3C11_26135 [WVP67233.1]; V3C11_26290 [WVP67263.1]
PL12 (2): V3C11_23545 (HepC) [WVP66740.1]; V3C11_23570 (HepC) [WVP66745.1]
PL13 (1): V3C11_23415 [WVP66714.1]
PL15 (1): V3C11_23595 [WVP66750.1]
PL26 (1): V3C11_26150 [WVP67236.1]
PL27 (1): V3C11_22175 [WVP66483.1]
PL29 (1): V3C11_03970 [WVP68070.1]
PL33 (1): V3C11_24905 [WVP67000.1]
PL40 (1): V3C11_22780 [WVP66599.1]
PL42 (1): V3C11_02155 [WVP67725.1]
CE2 (1): V3C11_20955 [WVP66247.1]
CE4 (1): V3C11_04405 [WVP68155.1]
CE7 (1): V3C11_08225 [WVP68856.1]
CE8 (1): V3C11_09755 [WVP69143.1]
CE9 (3): V3C11_16365 (NagA) [WVP65402.1]; V3C11_02605 (NagA) [WVP67814.1]; V3C11_16370 (NagA) [WVP65403.1]
CE11 (1): V3C11_25985 [WVP67204.1]
CE12 (1): V3C11_26320 [WVP67267.1]
CE12+CE12 (1): V3C11_26145 [WVP67235.1]
CE12+CE8 (1): V3C11_09760 [WVP69144.1]
CE19 (1): V3C11_19730 [WVP66018.1]
CE20 (10): V3C11_19080 [WVP65898.1]; V3C11_20875 [WVP66234.1]; V3C11_09665 [WVP69125.1]; V3C11_20815 [WVP69814.1]; V3C11_05045 [WVP68273.1]; V3C11_05165 [WVP68294.1]; V3C11_02560 [WVP67805.1]; V3C11_20965 [WVP66249.1]; V3C11_11370 [WVP69441.1]; V3C11_05200 [WVP68301.1]
CEnc (2): V3C11_26110 [WVP67228.1]; V3C11_02505 [WVP67794.1]
CBM13+GH2 (1): V3C11_00235 [WVP69852.1]
CBM20+CBM20+GH77 (1): V3C11_00020 [WVP67325.1]
CBM32 (6): V3C11_05800 [WVP68415.1]; V3C11_00255 [WVP67368.1]; V3C11_05805 [WVP68416.1]; V3C11_09425 [WVP69078.1]; V3C11_09155 [WVP69026.1]; V3C11_17900 [WVP65688.1]
CBM50 (2): V3C11_08990 [WVP68995.1]; V3C11_18145 [WVP65733.1]
CBM50+CBM50+CBM50 (1): V3C11_15825 [WVP65305.1]
CBM51+GH27 (1): V3C11_02585 [WVP67810.1]
CBM67+GH78 (1): V3C11_09610 [WVP69115.1]
CBM93+GH33 (1): V3C11_20825 [WVP66225.1]
CBMnc (6): V3C11_11390 [WVP69445.1]; V3C11_02860 [WVP67863.1]; V3C11_25610 [WVP67135.1]; V3C11_25765 [WVP67162.1]; V3C11_16300 [WVP65395.1]; V3C11_25515 [WVP67117.1]

The entry described above is Bacteroides thetaiotaomicron DFI.6.40.